Oxidative phosphorylation in Massarina eburnea CBS 473.64

Class: Energy metabolism. Proteins placed by automatic annotation (unreviewed entries).

Other members. Genes: P280DRAFT_493435 (A0A6A6RL13), P280DRAFT_410959 (A0A6A6RMG0), P280DRAFT_393960 (A0A6A6S719), P280DRAFT_464818 (A0A6A6SFD7)
